Organism: Alpinimonas psychrophila. Proteins placed by automatic annotation (unreviewed entries).

Sub-pathway: ppGpp from GTP
Step 1 of 2: GTP diphosphokinase (EC 2.7.6.5). Genes: FB555_000609 (A0A7W3JSN9)
  GTP + ATP = guanosine 3'-diphosphate 5'-triphosphate + AMP [RHEA:22088]

Pathway: ppGpp biosynthesis (purine metabolism) in Alpinimonas psychrophila.
